A KEGG organism pathway
Organism: Actinoplanes sp. SE50 (Prokaryotes > Bacteria > Actinomycetota > Actinoplanes)
Derived from the reference map by orthology, which does not show that the pathway is active here.

Reactions:
* 5-Aminopentanoate <=> 5-Oxopentanoate. 5-Aminopentanoate + 2-Oxoglutarate <=> 5-Oxopentanoate + L-Glutamate (R02274, EC 2.6.1.48). Catalysed by 4-aminobutyrate aminotransferase / (S)-3-amino-2-methylpropionate transaminase / 5-aminovalerate transaminase: ACWT_2350, ACWT_3951.
* 5-Oxopentanoate <=> Glutarate. 5-Oxopentanoate + NAD+ + H2O <=> Glutarate + NADH + H+ (R02401, EC 1.2.1.20). Catalysed by succinate-semialdehyde dehydrogenase / glutarate-semialdehyde dehydrogenase: ACWT_2462, ACWT_3950.
* (S)-2-Hydroxyglutarate => 2-Oxoglutarate. (S)-2-Hydroxyglutarate + Quinone <=> 2-Oxoglutarate + Hydroquinone (R12217, EC 1.1.5.13). Catalysed by (S)-2-hydroxyglutarate dehydrogenase: ACWT_5061.
* Glutaryl-CoA => Crotonoyl-CoA. Glutaryl-CoA + Electron-transferring flavoprotein <=> Crotonoyl-CoA + Reduced electron-transferring flavoprotein + CO2 (R02488, EC 1.3.8.6). Catalysed by glutaryl-CoA dehydrogenase: ACWT_0440, ACWT_6798.
* Crotonoyl-CoA => (S)-3-Hydroxybutanoyl-CoA. (S)-3-Hydroxybutanoyl-CoA <=> Crotonoyl-CoA + H2O (R03026, EC 4.2.1.17). Catalysed by enoyl-CoA hydratase: ACWT_7273; 3-hydroxyacyl-CoA dehydrogenase / enoyl-CoA hydratase / 3-hydroxybutyryl-CoA epimerase: ACWT_2373.
* (S)-3-Hydroxybutanoyl-CoA <=> Acetoacetyl-CoA. (S)-3-Hydroxybutanoyl-CoA + NAD+ <=> Acetoacetyl-CoA + NADH + H+ (R01975, EC 1.1.1.35). Catalysed by 3-hydroxyacyl-CoA dehydrogenase / enoyl-CoA hydratase / 3-hydroxybutyryl-CoA epimerase: ACWT_2373.
* Acetoacetyl-CoA => Acetyl-CoA. 2 Acetyl-CoA <=> CoA + Acetoacetyl-CoA (R00238, EC 2.3.1.9). Catalysed by acetyl-CoA C-acetyltransferase: ACWT_0831, ACWT_2374, ACWT_5366, ACWT_5608, ACWT_7288.
* Enzyme N6-(dihydrolipoyl)lysine => Enzyme N6-(lipoyl)lysine. Enzyme N6-(dihydrolipoyl)lysine + NAD+ <=> Enzyme N6-(lipoyl)lysine + NADH + H+ (R07618, EC 1.8.1.4). Catalysed by dihydrolipoyl dehydrogenase: ACWT_1496, ACWT_1931.
* L-Lysine <=> (3S)-3,6-Diaminohexanoate (R00461, EC 5.4.3.2). Catalysed by lysine 2,3-aminomutase: ACWT_2740.
* (3S)-3,6-Diaminohexanoate <=> (3S,5S)-3,5-Diaminohexanoate (R03275, EC 5.4.3.3). Catalysed by beta-lysine 5,6-aminomutase alpha subunit: ACWT_2743; beta-lysine 5,6-aminomutase beta subunit: ACWT_2744.
* (3S,5S)-3,5-Diaminohexanoate <=> (S)-5-Amino-3-oxohexanoic acid. (3S,5S)-3,5-Diaminohexanoate + H2O + NAD+ <=> (S)-5-Amino-3-oxohexanoic acid + Ammonia + NADH + H+ (R03349, EC 1.4.1.11). Catalysed by L-erythro-3,5-diaminohexanoate dehydrogenase: ACWT_2741.
* (S)-5-Amino-3-oxohexanoic acid => Acetoacetate + L-3-Aminobutyryl-CoA. (S)-5-Amino-3-oxohexanoic acid + Acetyl-CoA <=> L-3-Aminobutyryl-CoA + Acetoacetate (R10564, EC 2.3.1.247). Catalysed by 3-keto-5-aminohexanoate cleavage enzyme: ACWT_7820.
* L-3-Aminobutyryl-CoA => Crotonoyl-CoA. L-3-Aminobutyryl-CoA <=> Crotonoyl-CoA + Ammonia (R03030, EC 4.3.1.14). Catalysed by 3-aminobutyryl-CoA ammonia-lyase: ACWT_2745.
* D-Lysine <=> (2R,5S)-2,5-Diaminohexanoate (R02852, EC 5.4.3.3). Catalysed by beta-lysine 5,6-aminomutase alpha subunit: ACWT_2743; beta-lysine 5,6-aminomutase beta subunit: ACWT_2744.
* 4-Trimethylammoniobutanal => 4-Trimethylammoniobutanoate. 4-Trimethylammoniobutanal + NAD+ + H2O <=> 4-Trimethylammoniobutanoate + NADH + H+ (R03283, EC 1.2.1.3). Catalysed by aldehyde dehydrogenase (NAD+): ACWT_7541, ACWT_7624.

Compounds on the reference map, across all species:
Acetyl-CoA; 2-Oxoglutarate; Glycine; Succinate; L-Lysine; Thiamin diphosphate; Butanoyl-CoA; Acetoacetate; 2-Oxoadipate; Acetoacetyl-CoA; L-Pipecolate; 5-Aminopentanoate; N6-(L-1,3-Dicarboxypropyl)-L-lysine; (S)-2,3,4,5-Tetrahydropyridine-2-carboxylate; Carnitine; Glutarate; Glutaryl-CoA; D-Lysine; Crotonoyl-CoA; L-2-Aminoadipate; 5-Aminopentanamide; (R)-2-Hydroxyglutarate; (3S)-3,6-Diaminohexanoate; (S)-3-Hydroxybutanoyl-CoA; 4-Trimethylammoniobutanal; 4-Trimethylammoniobutanoate; (3S,5S)-3,5-Diaminohexanoate; Procollagen 5-hydroxy-L-lysine; (3S)-3-Hydroxy-N6,N6,N6-trimethyl-L-lysine; Cadaverine; Protein lysine; N6-Acetyl-L-lysine; 5-Acetamidopentanoate; (S)-2-Hydroxyglutarate; 6-Amino-2-oxohexanoate; 5-Oxopentanoate; 5-Phosphooxy-L-lysine; (S)-5-Amino-3-oxohexanoic acid; N6,N6,N6-Trimethyl-L-lysine; D-Lysopine; L-2-Aminoadipate 6-semialdehyde; Delta1-Piperideine-2-carboxylate; 5-(D-Galactosyloxy)-L-lysine-procollagen; (2R,5S)-2,5-Diaminohexanoate; L-3-Aminobutyryl-CoA; Protein N6-methyl-L-lysine; Protein N6,N6-dimethyl-L-lysine; Protein N6,N6,N6-trimethyl-L-lysine; 6-Acetamido-2-oxohexanoate; 2-Amino-5-oxohexanoate; [Dihydrolipoyllysine-residue succinyltransferase] S-glutaryldihydrolipoyllysine; 5-Aminopentanal; Enzyme N6-(lipoyl)lysine; Enzyme N6-(dihydrolipoyl)lysine; L-Hydroxylysine; 4-Carboxy-1-hydroxybutyryl-ThPP

Name of this pathway: Lysine degradation - Actinoplanes sp. SE50
KEGG pathway acts00310
Class: Metabolism > Amino acid metabolism

Related pathways:
* Citrate cycle (TCA cycle); Lysine biosynthesis; Penicillin and cephalosporin biosynthesis; Biotin metabolism
